Amino acid metabolism

Organism: Triticum urartu
Source: Plant Reactome R-TUR-2744343; GO: amino acid metabolic process (GO:0006520)

Inferred computationally, by protein orthology, from the curated rice pathway; names of forms and residue numbers follow that pathway's proteins.

Parent pathway: Metabolism and regulation
Child pathways:
- Citrulline-nitric oxide cycle
- Methionine salvage pathway
- S-adenosyl-L-methionine cycle
- S-methylmethionine cycle
- Amino acid biosynthesis
- Amino acid catabolism

Members (sub-pathways included) (213): AAT, ACS7, ALDH12A1, ALDH6B2, ALDH7B4, APG10, ASP5, AT-IE, BETA-UP, CBL, CBSX3, CRR1, DELTA-OAT, EMB1144, GLY3, HDH, HGO, HMT-1, IIL1, IMPL2, IVD, LOC125506147, LOC125506153, LOC125506154, LOC125506155, LOC125507116, LOC125507861, LOC125508502, LOC125508624, LOC125508676, LOC125508766, LOC125508774, LOC125508986, LOC125509129, LOC125509777, LOC125510025, LOC125510178, LOC125510267, LOC125510667, LOC125510868, LOC125511260, LOC125511460, LOC125511504, LOC125512149, LOC125512315, LOC125512598, LOC125512854, LOC125512946, LOC125513053, LOC125513157, LOC125513217, LOC125513220, LOC125513282, LOC125513539, LOC125513633, LOC125513697, LOC125513701, LOC125513963, LOC125514020, LOC125514022, LOC125514170, LOC125514183, LOC125514310, LOC125514471, LOC125514541, LOC125514601, LOC125514922, LOC125514986, LOC125515231, LOC125515240, LOC125515736, LOC125516169, LOC125516814, LOC125517214, LOC125517338, LOC125517549, LOC125517634, LOC125518199, LOC125519157, LOC125519855, LOC125520479, LOC125520835, LOC125521056, LOC125521374, LOC125522132, LOC125522953, LOC125523163, LOC125523452, LOC125524382, LOC125525032, LOC125525423, LOC125530074, LOC125530321, LOC125530466, LOC125531215, LOC125531228, LOC125531288, LOC125531679, LOC125533880, LOC125534519, LOC125534613, LOC125535210, LOC125535452, LOC125536199, LOC125536297, LOC125536965, LOC125537363, LOC125537920, LOC125538035, LOC125538607, LOC125538616, LOC125538723, LOC125538859, LOC125539150, LOC125539218, LOC125539308, LOC125539362, LOC125539427, LOC125539430, LOC125539467, LOC125539711, LOC125539758, LOC125539895, LOC125540022, LOC125540024, LOC125540026, LOC125540035, LOC125540043, LOC125540423, LOC125542343, LOC125542439, LOC125542670, LOC125542755, LOC125542877, LOC125543787, LOC125544746, LOC125544865, LOC125545829, LOC125546608, LOC125546762, LOC125547968, LOC125550441, LOC125550567, LOC125550642, LOC125550650, LOC125550708, LOC125550872, LOC125550873, LOC125551944, LOC125552019, LOC125552027, LOC125552069, LOC125552119, LOC125552229, LOC125552433, LOC125552596, LOC125552607, LOC125552791, LOC125553152, LOC125553478, LOC125554102, LOC125555978, MMT, MTK, NFS1, OTC, P5CR, P5CS1, PAO5, PDS1, PYD1, PYD2, SAM-2, SK1, SKL1, SKL2, TRP1, TSBTYPE2, TuG1812G0100001216.01, TuG1812G0100004223.01, TuG1812G0200000846.01, TuG1812G0200000885.01, TuG1812G0200005928.01, TuG1812G0300000436.01, TuG1812G0300000727.01, TuG1812G0300000956.01, TuG1812G0300001146.01, TuG1812G0300002535.01, TuG1812G0300003775.01, TuG1812G0300005114.01, TuG1812G0400000156.01, TuG1812G0400000780.01, TuG1812G0500000276.01, TuG1812G0500000605.01, TuG1812G0500005319.01, TuG1812G0600000152.01, TuG1812G0600000776.01, TuG1812G0700000928.01, TuG1812G0700001881.01, TuG1812G0700002601.01, TuG1812G0700002674.01, TuG1812G0700003015.01, TuG1812G0700003852.01, TuG1812G0700004990.01, TuG1812S0000278300.01, TuG1812S0000423400.01, TuG1812S0001192900.01, TuG1812S0001763300.01, TuG1812S0002774500.01, TuG1812S0002968500.01, TuG1812S0003028900.01, TuG1812S0003328000.01, TuG1812S0003357700.01